# Protein biosynthesis > ribosome biogenesis > large ribosomal subunit (LSU) > LSU proteome > component RPL27a

Organism: Coffea canephora
Source: MapMan bin assignment (PLAZA 5.0)

Genes assigned to this bin (3):
- Cc04_g11730
- Cc00_g30750
- Cc11_g15690

Identifier: 17.1.2.1.28
Parent bin: Protein biosynthesis > ribosome biogenesis > large ribosomal subunit (LSU) > LSU proteome
